# Vesicle trafficking > post-Golgi trafficking > clathrin coated vesicle (CCV) machinery > AP-2 cargo adaptor complex

Organism: Triticum aestivum
Source: MapMan bin assignment (PLAZA 5.0)

Vesicle trafficking > post-Golgi trafficking > clathrin coated vesicle (CCV) machinery > AP-2 cargo adaptor complex > large subunit alpha (AP2A) (2):
LOC123106202, LOC123094065

Vesicle trafficking > post-Golgi trafficking > clathrin coated vesicle (CCV) machinery > AP-2 cargo adaptor complex > large subunit beta (AP1/2B) (3):
- LOC123092138 (beta-adaptin-like protein C)
- LOC123086170 (beta-adaptin-like protein C)
- LOC123097478 (beta-adaptin-like protein C)

Vesicle trafficking > post-Golgi trafficking > clathrin coated vesicle (CCV) machinery > AP-2 cargo adaptor complex > medium subunit mu (AP2M) (3):
LOC123137827, LOC123145138, LOC123128044

Vesicle trafficking > post-Golgi trafficking > clathrin coated vesicle (CCV) machinery > AP-2 cargo adaptor complex > small subunit sigma (AP2S) (2):
- LOC123102818 (AP-2 complex subunit sigma)
- LOC123119959 (AP-2 complex subunit sigma)

Identifier: 22.3.1.3
Parent bin: Vesicle trafficking > post-Golgi trafficking > clathrin coated vesicle (CCV) machinery
Child terms with annotated genes: Vesicle trafficking > post-Golgi trafficking > clathrin coated vesicle (CCV) machinery > AP-2 cargo adaptor complex > large subunit alpha (AP2A) (2); Vesicle trafficking > post-Golgi trafficking > clathrin coated vesicle (CCV) machinery > AP-2 cargo adaptor complex > large subunit beta (AP1/2B) (3); Vesicle trafficking > post-Golgi trafficking > clathrin coated vesicle (CCV) machinery > AP-2 cargo adaptor complex > medium subunit mu (AP2M) (3); Vesicle trafficking > post-Golgi trafficking > clathrin coated vesicle (CCV) machinery > AP-2 cargo adaptor complex > small subunit sigma (AP2S) (2)
